Starch and sucrose metabolism in uncultured Gardnerella sp.
Subsystem of 293424.5 (emmamglass/bacterialvaginosis_interactions), a genome-scale metabolic model of uncultured Gardnerella sp.. It holds 8 reactions and 11 genes.
The model file names no subsystems; reactions are grouped by the subsystem or pathway that their identifiers have in BiGG, VMH, KEGG or MetaCyc, so a group may be only a fragment of its pathway.
Gene identifiers with a prefix, such as gva:HMPREF0424_0023, appear to be sequence matches in KEGG and can belong to other species.

1. 1,4-alpha-D-Glucan:orthophosphate alpha-D-glucosyltransferase, EC 2.4.1.1
   Glucose-1-phosphate + Amylose <=> Starch + Phosphate  (cytosol)
   Genes: gva:HMPREF0424_0023 or gvg:HMPREF0421_21288 or gva:HMPREF0424_1299 or gvh:HMPREF9231_0306 or gva:HMPREF0424_1298 or gvg:HMPREF0421_21227

2. maltose glucohydrolase, EC 3.2.1.20
   Maltose + H2O <=> 2 ALPHA-D-GLUCOSE  (cytosol)
   Genes: gwc:GWCH70_0704

3. R06088, EC 3.2.1.20, 3.2.1.26, 3.2.1.48
   H2O + Sucrose <=> FRUCTOSE + ALPHA-D-GLUCOSE  (cytosol)
   Genes: gwc:GWCH70_0704

4. Isomaltose 6-alpha-D-glucanohydrolase, EC 3.2.1.10
   Brachiose + H2O <=> beta-D-Glucose + ALPHA-D-GLUCOSE  (cytosol)
   Genes: gva:HMPREF0424_1332

5. Cellobiose Glucohydrolase, EC 3.2.1.21
   CELB + H2O <=> 2 beta-D-Glucose  (cytosol)
   Genes: now:GBF35_11770

6. beta-D-Glucose 1-phosphate 1,6-phosphomutase, EC 5.4.2.6
   beta-D-Glucose 1-phosphate <=> beta-D-Glucose 6-phosphate  (cytosol)
   Genes: mhz:Metho_1765

7. Maltose alpha-D-glucosylmutase, EC 5.4.99.16
   Maltose <=> TRHL  (cytosol)
   Genes: gvg:HMPREF0421_20243

8. D-Glucoside glucohydrolase, EC 3.2.1.21
   D-Glucoside + H2O <=> ROH + D-Glucose  (cytosol)
   Genes: now:GBF35_11770